Protein homeostasis > ubiquitin-proteasome system > ubiquitin-fold protein conjugation > Cullin-based ubiquitylation complexes > SKP1-CUL1-FBX (SCF) E3 ubiquitin ligase complexes > adaptor protein exchange factor (CAND1)
Eucalyptus grandis, MapMan bin assignment (PLAZA 5.0)

Identifier: 19.2.2.8.1.5
Parent bin: Protein homeostasis > ubiquitin-proteasome system > ubiquitin-fold protein conjugation > Cullin-based ubiquitylation complexes > SKP1-CUL1-FBX (SCF) E3 ubiquitin ligase complexes

Genes assigned to this bin (1):
- LOC104454738 (cullin-associated NEDD8-dissociated protein 1)
